# Vancomycin resistance - Agrobacterium pusense CFBP5875
KEGG pathway rpus01502
Organism: Agrobacterium pusense CFBP5875 (Prokaryotes > Bacteria > Alphaproteobacteria > Agrobacterium)
Projected from a reference pathway through KEGG orthologs, so not all of it need apply to this organism.
Class: Human Diseases > Drug resistance: antimicrobial

Genes
- CFBP5875_08885: D-alanine--D-alanine ligase [K01921; EC 6.3.2.4]
- alr (CFBP5875_04130): alanine racemase [K01775; EC 5.1.1.1]
- alr (CFBP5875_21575): alanine racemase [K01775; EC 5.1.1.1]
- CFBP5875_08930: UDP-N-acetylmuramoylalanyl-D-glutamyl-2,6-diaminopimelate--D-alanyl-D-alanine ligase [K01929; EC 6.3.2.10]
- CFBP5875_08925: phospho-N-acetylmuramoyl-pentapeptide-transferase [K01000; EC 2.7.8.13]
- murG (CFBP5875_08910): undecaprenyldiphospho-muramoylpentapeptide beta-N-acetylglucosaminyltransferase [K02563; EC 2.4.1.227]
